GONG_MIR159
Gossypium raimondii, PlantGSEA

Predicted targets of miR159

Genes (10):
Gorai.001G012000, Gorai.001G144700, Gorai.004G084800, Gorai.004G270800, Gorai.004G279300, Gorai.006G235800, Gorai.007G012800, Gorai.007G308900, Gorai.008G080900, Gorai.011G261900
